TNFRSF14
Organism: Canis lupus familiaris

Ligands in cell-cell communication lists:
1. BTLA: listed by ConnectomeDB2025; inferred from the human pair; PMID 16131544
2. CD160: listed by ConnectomeDB2025; inferred from the human pair; PMID 18193050, 21959263
3. LTA (Lymphotoxin-alpha): listed by ConnectomeDB2025; inferred from the human pair; PMID 9462508
4. TNFSF13: listed by ConnectomeDB2025; inferred from the human pair; PMID 10706119
5. TNFSF14: listed by ConnectomeDB2025; inferred from the human pair; PMID 10894944, 11390428, 27982078, 9462508